Organism: Solanum lycopersicum
Source: MapMan bin assignment (MapMan store resource 539)

Genes assigned to this bin (2):
- LOC101251377 (cysteine--tRNA ligase 2, cytoplasmic)
- LOC101256769 (cysteine--tRNA ligase, chloroplastic/mitochondrial)

MapMan bin: Protein biosynthesis > aminoacyl-tRNA synthetase activities > cysteine-tRNA ligase
Identifier: 17.2.5
Parent bin: Protein biosynthesis > aminoacyl-tRNA synthetase activities
